RNA polymerase - Roseivivax sp. THAF197b
KEGG pathway rot03020
Organism: Roseivivax sp. THAF197b (Prokaryotes > Bacteria > Alphaproteobacteria > Roseivivax)
Projected from a reference pathway through KEGG orthologs, so not all of it need apply to this organism.
Class: Genetic Information Processing > Transcription

[Genes]
* rpoB (FIV09_02300): DNA-directed RNA polymerase subunit beta [K03043; EC 2.7.7.6]
* rpoC (FIV09_02305): DNA-directed RNA polymerase subunit beta' [K03046; EC 2.7.7.6]
* rpoA (FIV09_13805): DNA-directed RNA polymerase subunit alpha [K03040; EC 2.7.7.6]
* rpoZ (FIV09_16385): DNA-directed RNA polymerase subunit omega [K03060; EC 2.7.7.6]
